Pyrimidine metabolism in Chitinibacter tainanensis DSM 15459
Subsystem of EMBL GEMs Chitinibacter tainanensis DSM 15459, a genome-scale metabolic model of Chitinibacter tainanensis DSM 15459. It holds 4 reactions and 3 genes.
The model file names no subsystems; reactions are grouped by the subsystem or pathway that their identifiers have in BiGG, VMH, KEGG or MetaCyc, so a group may be only a fragment of its pathway.

reaction | equation | compartment | EC | gene rule | PMID
DCTP deaminase | CTP + H+ + H2O → Ammonium + UTP | cytosol | 3.5.4.13 | WP_028449421.1 | -
ITP:cytidine 5'-phosphotransferase | Cytidine + ITP → CMP + H+ + IDP | cytosol | 2.7.1.48 | WP_028450962.1 | -
Thymidylate synthase (FAD dependent) | DUMP + H+ + 5,10-Methylenetetrahydrofolate + Nicotinamide adenine dinucleotide phosphate - reduced → DTMP + Nicotinamide adenine dinucleotide phosphate + 5,6,7,8-Tetrahydrofolate | cytosol | 2.1.1.148 | WP_084414563.1 | -
Uridine kinase (ITP:Uridine) | ITP + Uridine → H+ + IDP + UMP | cytosol | 2.7.1.48 | WP_028450962.1 | -

Genes: WP_028449421.1, WP_028450962.1, WP_084414563.1